Glycerolipid metabolism in Otolemur garnettii

Class: Lipid metabolism. Proteins placed by automatic annotation (unreviewed entries).

Member: diacylglycerol kinase (ATP) (EC 2.7.1.107). Genes: DGKH (H0WYM4), ENSOGAG00000009138.2 (H0WZZ4)
  a 1,2-diacyl-sn-glycerol + ATP = a 1,2-diacyl-sn-glycero-3-phosphate + ADP + H(+) [RHEA:10272]
  1,2-di-(9Z-octadecenoyl)-sn-glycerol + ATP = 1,2-di-(9Z-octadecenoyl)-sn-glycero-3-phosphate + ADP + H(+) [RHEA:40327]
Member: diacylglycerol kinase (ATP) (EC 2.7.1.107). Genes: ENSOGAG00000010837.2 (H0X3J7)
  a 1,2-diacyl-sn-glycerol + ATP = a 1,2-diacyl-sn-glycero-3-phosphate + ADP + H(+) [RHEA:10272]
  1,2-di-(9Z-octadecenoyl)-sn-glycerol + ATP = 1,2-di-(9Z-octadecenoyl)-sn-glycero-3-phosphate + ADP + H(+) [RHEA:40327]
  1-octadecanoyl-2-(5Z,8Z,11Z,14Z-eicosatetraenoyl)-sn-glycerol + ATP = 1-octadecanoyl-2-(5Z,8Z,11Z,14Z-eicosatetraenoyl)-sn-glycero-3-phosphate + ADP + H(+) [RHEA:40323]
  1-octadecanoyl-2-(9Z,12Z)-octadecadienoyl-sn-glycerol + ATP = 1-octadecanoyl-2-(9Z,12Z-octadecadienoyl)-sn-glycero-3-phosphate + ADP + H(+) [RHEA:40339]
Member: diacylglycerol kinase (ATP) (EC 2.7.1.107); alkylglycerol kinase (EC 2.7.1.93). Genes: ENSOGAG00000002350.2 (H0WKJ8)
  a 1,2-diacyl-sn-glycerol + ATP = a 1,2-diacyl-sn-glycero-3-phosphate + ADP + H(+) [RHEA:10272]
  1,2-di-(9Z-octadecenoyl)-sn-glycerol + ATP = 1,2-di-(9Z-octadecenoyl)-sn-glycero-3-phosphate + ADP + H(+) [RHEA:40327]
  1-octadecanoyl-2-(5Z,8Z,11Z,14Z-eicosatetraenoyl)-sn-glycerol + ATP = 1-octadecanoyl-2-(5Z,8Z,11Z,14Z-eicosatetraenoyl)-sn-glycero-3-phosphate + ADP + H(+) [RHEA:40323]
  1,2-didecanoyl-sn-glycerol + ATP = 1,2-didecanoyl-sn-glycero-3-phosphate + ADP + H(+) [RHEA:43428]
  1-O-alkyl-2-acyl-sn-glycerol + ATP = 1-O-alkyl-2-acyl-sn-glycero-3-phosphate + ADP + H(+) [RHEA:44072]
  a 1-O-alkyl-sn-glycerol + ATP = a 1-O-alkyl-sn-glycero-3-phosphate + ADP + H(+) [RHEA:16937]
  1-O-hexadecyl-sn-glycerol + ATP = 1-O-hexadecyl-sn-glycero-3-phosphate + ADP + H(+) [RHEA:41672]
  1-O-hexadecyl-2-acetyl-sn-glycerol + ATP = 1-O-hexadecyl-2-acetyl-sn-glycero-3-phosphate + ADP + H(+) [RHEA:41676]
  1-O-hexadecyl-2-(9Z-octadecenoyl)-sn-glycerol + ATP = 1-O-hexadecyl-2-(9Z-octadecenoyl)-sn-glycero-3-phosphate + ADP + H(+) [RHEA:40407]
  1-O-hexadecyl-2-(5Z,8Z,11Z,14Z-eicosatetraenoyl)-sn-glycerol + ATP = 1-O-hexadecyl-2-(5Z,8Z,11Z,14Z-eicosatetraenoyl)-sn-glycero-3-phosphate + ADP + H(+) [RHEA:40403]
  1-hexadecanoyl-2-(9Z-octadecenoyl)-sn-glycerol + ATP = 1-hexadecanoyl-2-(9Z-octadecenoyl)-sn-glycero-3-phosphate + ADP + H(+) [RHEA:43416]
  1-hexadecanoyl-2-(5Z,8Z,11Z,14Z-eicosatetraenoyl)-sn-glycerol + ATP = 1-hexadecanoyl-2-(5Z,8Z,11Z,14Z-eicosatetraenoyl)-sn-glycero-3-phosphate + ADP + H(+) [RHEA:40335]
  1,2-di-(5Z,8Z,11Z,14Z)-eicosatetraenoyl-sn-glycerol + ATP = 1,2-di-(5Z,8Z,11Z,14Z)-eicosatetraenoyl-sn-glycero-3-phosphate + ADP + H(+) [RHEA:40351]
  1-eicosanoyl-2-(5Z,8Z,11Z,14Z)-eicosatetraenoyl-sn-glycerol + ATP = 1-eicosanoyl-2-(5Z,8Z,11Z,14Z)-eicosatetraenoyl-sn-glycero-3-phosphate + ADP + H(+) [RHEA:40331]
  1-octadecanoyl-2-(4Z,7Z,10Z,13Z,16Z,19Z-docosahexaenoyl)-sn-glycerol + ATP = 1-octadecanoyl-2-(4Z,7Z,10Z,13Z,16Z,19Z-docosahexaenoyl)-sn-glycero-3-phosphate + ADP + H(+) [RHEA:40359]
  1-octadecanoyl-2-(9Z-octadecenoyl)-sn-glycerol + ATP = 1-octadecanoyl-2-(9Z-octadecenoyl)-sn-glycero-3-phosphate + ADP + H(+) [RHEA:43424]
  1-(9Z-octadecenoyl)-2-hexadecanoyl-sn-glycerol + ATP = 1-(9Z)-octadecenoyl-2-hexadecanoyl-sn-glycero-3-phosphate + ADP + H(+) [RHEA:43420]
  1,2-ditetradecanoyl-sn-glycerol + ATP = 1,2-ditetradecanoyl-sn-glycero-3-phosphate + ADP + H(+) [RHEA:43444]
Member: diacylglycerol O-acyltransferase (EC 2.3.1.20); retinol O-fatty-acyltransferase (EC 2.3.1.76). Genes: DGAT1 (H0Y142)
  1,3-di-(9Z-octadecenoyl)-glycerol + (9Z)-octadecenoyl-CoA = 1,2,3-tri-(9Z-octadecenoyl)-glycerol + CoA [RHEA:38435]
  all-trans-retinol + hexadecanoyl-CoA = all-trans-retinyl hexadecanoate + CoA [RHEA:38175]
  2-(9Z-octadecenoyl)-glycerol + (9Z)-octadecenoyl-CoA = 1,2-di-(9Z-octadecenoyl)-sn-glycerol + CoA [RHEA:37911]
  1-(9Z-octadecenoyl)-glycerol + (9Z)-octadecenoyl-CoA = 1,2-di-(9Z-octadecenoyl)-glycerol + CoA [RHEA:37915]
  1-O-(9Z-octadecyl)-3-(9Z-octadecenoyl)-glycerol + (9Z)-octadecenoyl-CoA = 1-O-(9Z-octadecenyl)-2,3-di-(9Z-octadecenoyl)glycerol + CoA [RHEA:55344]
  an acyl-CoA + a 1,2-diacyl-sn-glycerol = a triacyl-sn-glycerol + CoA [RHEA:10868]
  2,3-di-(9Z)-octadecenoyl-sn-glycerol + (9Z)-octadecenoyl-CoA = 1,2,3-tri-(9Z-octadecenoyl)-glycerol + CoA [RHEA:38439]
  13-cis-retinol + hexadecanoyl-CoA = 13-cis-retinyl hexadecanoate + CoA [RHEA:55296]
  1,2-di-(9Z-octadecenoyl)-glycerol + (9Z)-octadecenoate + H(+) = 1,2,3-tri-(9Z-octadecenoyl)-glycerol + H2O [RHEA:38379]
  hexadecan-1-ol + hexadecanoyl-CoA = hexadecyl hexadecanoate + CoA [RHEA:38167]
  hexadecane-1,2-diol + hexadecanoyl-CoA = 2-hydroxyhexadecyl hexadecanoate + CoA [RHEA:38171]
  1,2-di-(9Z-octadecenoyl)-sn-glycerol + hexadecanoyl-CoA = 1,2-di-(9Z)-octadecenoyl-3-hexadecanoyl-sn-glycerol + CoA [RHEA:38163]
  1-octadecanoyl-2-(5Z,8Z,11Z,14Z-eicosatetraenoyl)-sn-glycerol + (9Z)-octadecenoyl-CoA = 1-octadecanoyl-2-(5Z,8Z,11Z,14Z)-eicosatetraenoyl-3-(9Z)-octadecenoyl-sn-glycerol + CoA [RHEA:38307]
  1-O-(9Z-octadecenyl)-glycerol + (9Z)-octadecenoyl-CoA = 1-O-(9Z-octadecyl)-3-(9Z-octadecenoyl)-glycerol + CoA [RHEA:55340]
  1,2-di-(9Z-octadecenoyl)-sn-glycerol + (9Z)-octadecenoyl-CoA = 1,2,3-tri-(9Z-octadecenoyl)-glycerol + CoA [RHEA:38219]
  all-trans-retinol + an acyl-CoA = an all-trans-retinyl ester + CoA [RHEA:11488]
  2-(9Z-octadecenoyl)-glycerol + hexadecanoyl-CoA = 1-hexadecanoyl-2-(9Z-octadecenoyl)-sn-glycerol + CoA [RHEA:38071]
  hexadecane-1,2-diol + 2 hexadecanoyl-CoA = 1,2-O,O-dihexadecanoyl-1,2-hexadecanediol + 2 CoA [RHEA:38211]
Member: diacylglycerol kinase (ATP) (EC 2.7.1.107). Genes: ENSOGAG00000016880.2 (H0XGC0)
  1,2-di-(9Z-octadecenoyl)-sn-glycerol + ATP = 1,2-di-(9Z-octadecenoyl)-sn-glycero-3-phosphate + ADP + H(+) [RHEA:40327]
  a 1,2-diacyl-sn-glycerol + ATP = a 1,2-diacyl-sn-glycero-3-phosphate + ADP + H(+) [RHEA:10272]
Member: diacylglycerol kinase (ATP) (EC 2.7.1.107); ceramide kinase (EC 2.7.1.138); acylglycerol kinase (EC 2.7.1.94). Genes: AGK (H0XFU1)
  1,2-di-(9Z-octadecenoyl)-sn-glycerol + ATP = 1,2-di-(9Z-octadecenoyl)-sn-glycero-3-phosphate + ADP + H(+) [RHEA:40327]
  a 1,2-diacyl-sn-glycerol + ATP = a 1,2-diacyl-sn-glycero-3-phosphate + ADP + H(+) [RHEA:10272]
  an N-acylsphing-4-enine + ATP = an N-acylsphing-4-enine 1-phosphate + ADP + H(+) [RHEA:17929]
  1-hexadecanoyl-sn-glycerol + ATP = 1-hexadecanoyl-sn-glycero-3-phosphate + ADP + H(+) [RHEA:43308]
  N-(hexanoyl)sphing-4-enine + ATP = N-hexanoylsphing-4-enine 1-phosphate + ADP + H(+) [RHEA:43312]
  2-(5Z,8Z,11Z,14Z-eicosatetraenoyl)-glycerol + ATP = 2-(5Z,8Z,11Z,14Z-eicosatetraenoyl)-sn-glycero-3-phosphate + ADP + H(+) [RHEA:43316]
  a 2-acylglycerol + ATP = a 2-acyl-sn-glycerol 3-phosphate + ADP + H(+) [RHEA:39847]
  1-(9Z-octadecenoyl)-sn-glycerol + ATP = 1-(9Z-octadecenoyl)-sn-glycero-3-phosphate + ADP + H(+) [RHEA:41079]
  a 1-acyl-sn-glycerol + ATP = a 1-acyl-sn-glycero-3-phosphate + ADP + H(+) [RHEA:33747]
  1-(5Z,8Z,11Z,14Z-eicosatetraenoyl)-sn-glycerol + ATP = 1-(5Z,8Z,11Z,14Z-eicosatetraenoyl)-sn-glycero-3-phosphate + ADP + H(+) [RHEA:43328]
  a monoacylglycerol + ATP = a monoacyl-sn-glycero-3-phosphate + ADP + H(+) [RHEA:19293]
Member: diacylglycerol kinase (ATP) (EC 2.7.1.107). Genes: DGKE (H0WNM8)
  1,2-di-(9Z-octadecenoyl)-sn-glycerol + ATP = 1,2-di-(9Z-octadecenoyl)-sn-glycero-3-phosphate + ADP + H(+) [RHEA:40327]
  a 1,2-diacyl-sn-glycerol + ATP = a 1,2-diacyl-sn-glycero-3-phosphate + ADP + H(+) [RHEA:10272]
  1-octadecanoyl-2-(5Z,8Z,11Z,14Z-eicosatetraenoyl)-sn-glycerol + ATP = 1-octadecanoyl-2-(5Z,8Z,11Z,14Z-eicosatetraenoyl)-sn-glycero-3-phosphate + ADP + H(+) [RHEA:40323]
  1-octadecanoyl-2-(9Z,12Z)-octadecadienoyl-sn-glycerol + ATP = 1-octadecanoyl-2-(9Z,12Z-octadecadienoyl)-sn-glycero-3-phosphate + ADP + H(+) [RHEA:40339]
  1-eicosanoyl-2-(5Z,8Z,11Z,14Z)-eicosatetraenoyl-sn-glycerol + ATP = 1-eicosanoyl-2-(5Z,8Z,11Z,14Z)-eicosatetraenoyl-sn-glycero-3-phosphate + ADP + H(+) [RHEA:40331]
  1-hexadecanoyl-2-(5Z,8Z,11Z,14Z-eicosatetraenoyl)-sn-glycerol + ATP = 1-hexadecanoyl-2-(5Z,8Z,11Z,14Z-eicosatetraenoyl)-sn-glycero-3-phosphate + ADP + H(+) [RHEA:40335]
  1,2-di-(5Z,8Z,11Z,14Z)-eicosatetraenoyl-sn-glycerol + ATP = 1,2-di-(5Z,8Z,11Z,14Z)-eicosatetraenoyl-sn-glycero-3-phosphate + ADP + H(+) [RHEA:40351]
  1,2-di-(9Z,12Z-octadecadienoyl)-sn-glycerol + ATP = 1,2-di-(9Z,12Z-octadecadienoyl)-sn-glycero-3-phosphate + ADP + H(+) [RHEA:40355]
Member: diacylglycerol kinase (ATP) (EC 2.7.1.107); alkylglycerol kinase (EC 2.7.1.93). Genes: DGKQ (H0XDL9)
  1,2-di-(9Z-octadecenoyl)-sn-glycerol + ATP = 1,2-di-(9Z-octadecenoyl)-sn-glycero-3-phosphate + ADP + H(+) [RHEA:40327]
  a 1,2-diacyl-sn-glycerol + ATP = a 1,2-diacyl-sn-glycero-3-phosphate + ADP + H(+) [RHEA:10272]
  1-octadecanoyl-2-(5Z,8Z,11Z,14Z-eicosatetraenoyl)-sn-glycerol + ATP = 1-octadecanoyl-2-(5Z,8Z,11Z,14Z-eicosatetraenoyl)-sn-glycero-3-phosphate + ADP + H(+) [RHEA:40323]
  1-O-hexadecyl-2-acetyl-sn-glycerol + ATP = 1-O-hexadecyl-2-acetyl-sn-glycero-3-phosphate + ADP + H(+) [RHEA:41676]
  1-O-hexadecyl-sn-glycerol + ATP = 1-O-hexadecyl-sn-glycero-3-phosphate + ADP + H(+) [RHEA:41672]
  a 1-O-alkyl-sn-glycerol + ATP = a 1-O-alkyl-sn-glycero-3-phosphate + ADP + H(+) [RHEA:16937]
  1-O-alkyl-2-acyl-sn-glycerol + ATP = 1-O-alkyl-2-acyl-sn-glycero-3-phosphate + ADP + H(+) [RHEA:44072]
Member: diacylglycerol kinase (ATP) (EC 2.7.1.107). Genes: ENSOGAG00000005396.2 (H0WRZ7)
  1,2-di-(9Z-octadecenoyl)-sn-glycerol + ATP = 1,2-di-(9Z-octadecenoyl)-sn-glycero-3-phosphate + ADP + H(+) [RHEA:40327]
  a 1,2-diacyl-sn-glycerol + ATP = a 1,2-diacyl-sn-glycero-3-phosphate + ADP + H(+) [RHEA:10272]
  1-octadecanoyl-2-(5Z,8Z,11Z,14Z-eicosatetraenoyl)-sn-glycerol + ATP = 1-octadecanoyl-2-(5Z,8Z,11Z,14Z-eicosatetraenoyl)-sn-glycero-3-phosphate + ADP + H(+) [RHEA:40323]
  1,2-didecanoyl-sn-glycerol + ATP = 1,2-didecanoyl-sn-glycero-3-phosphate + ADP + H(+) [RHEA:43428]
Member: diacylglycerol kinase (ATP) (EC 2.7.1.107). Genes: DGKB (H0WLY2)
  1,2-di-(9Z-octadecenoyl)-sn-glycerol + ATP = 1,2-di-(9Z-octadecenoyl)-sn-glycero-3-phosphate + ADP + H(+) [RHEA:40327]
  a 1,2-diacyl-sn-glycerol + ATP = a 1,2-diacyl-sn-glycero-3-phosphate + ADP + H(+) [RHEA:10272]
  1-octadecanoyl-2-(5Z,8Z,11Z,14Z-eicosatetraenoyl)-sn-glycerol + ATP = 1-octadecanoyl-2-(5Z,8Z,11Z,14Z-eicosatetraenoyl)-sn-glycero-3-phosphate + ADP + H(+) [RHEA:40323]
  1,2-didecanoyl-sn-glycerol + ATP = 1,2-didecanoyl-sn-glycero-3-phosphate + ADP + H(+) [RHEA:43428]
  1-octadecanoyl-2-(9Z,12Z)-octadecadienoyl-sn-glycerol + ATP = 1-octadecanoyl-2-(9Z,12Z-octadecadienoyl)-sn-glycero-3-phosphate + ADP + H(+) [RHEA:40339]
Member: diacylglycerol kinase (ATP) (EC 2.7.1.107); alkylglycerol kinase (EC 2.7.1.93). Genes: ENSOGAG00000007039.2 (H0WVG9)
  1,2-di-(9Z-octadecenoyl)-sn-glycerol + ATP = 1,2-di-(9Z-octadecenoyl)-sn-glycero-3-phosphate + ADP + H(+) [RHEA:40327]
  a 1,2-diacyl-sn-glycerol + ATP = a 1,2-diacyl-sn-glycero-3-phosphate + ADP + H(+) [RHEA:10272]
  1-octadecanoyl-2-(5Z,8Z,11Z,14Z-eicosatetraenoyl)-sn-glycerol + ATP = 1-octadecanoyl-2-(5Z,8Z,11Z,14Z-eicosatetraenoyl)-sn-glycero-3-phosphate + ADP + H(+) [RHEA:40323]
  1,2-didecanoyl-sn-glycerol + ATP = 1,2-didecanoyl-sn-glycero-3-phosphate + ADP + H(+) [RHEA:43428]
  1-O-hexadecyl-2-acetyl-sn-glycerol + ATP = 1-O-hexadecyl-2-acetyl-sn-glycero-3-phosphate + ADP + H(+) [RHEA:41676]
  1-O-alkyl-2-acyl-sn-glycerol + ATP = 1-O-alkyl-2-acyl-sn-glycero-3-phosphate + ADP + H(+) [RHEA:44072]
  1-O-hexadecyl-sn-glycerol + ATP = 1-O-hexadecyl-sn-glycero-3-phosphate + ADP + H(+) [RHEA:41672]
  a 1-O-alkyl-sn-glycerol + ATP = a 1-O-alkyl-sn-glycero-3-phosphate + ADP + H(+) [RHEA:16937]
  1-O-hexadecyl-2-(9Z-octadecenoyl)-sn-glycerol + ATP = 1-O-hexadecyl-2-(9Z-octadecenoyl)-sn-glycero-3-phosphate + ADP + H(+) [RHEA:40407]
  1-O-hexadecyl-2-(5Z,8Z,11Z,14Z-eicosatetraenoyl)-sn-glycerol + ATP = 1-O-hexadecyl-2-(5Z,8Z,11Z,14Z-eicosatetraenoyl)-sn-glycero-3-phosphate + ADP + H(+) [RHEA:40403]
  1-hexadecanoyl-2-(9Z-octadecenoyl)-sn-glycerol + ATP = 1-hexadecanoyl-2-(9Z-octadecenoyl)-sn-glycero-3-phosphate + ADP + H(+) [RHEA:43416]
  2-(9Z-octadecenoyl)-glycerol + ATP = 2-(9Z-octadecenoyl)-sn-glycero-3-phosphate + ADP + H(+) [RHEA:63328]
  1,2-dihexadecanoyl-sn-glycerol + ATP = 1,2-dihexadecanoyl-sn-glycero-3-phosphate + ADP + H(+) [RHEA:63324]
